Serotonin biosynthesis in Mus caroli

Class: Aromatic compound metabolism. Proteins placed by automatic annotation (unreviewed entries).

Sub-pathway: serotonin from L-tryptophan
Step 1 of 2: tryptophan 5-monooxygenase (EC 1.14.16.4). Genes: Tph1 (A0A6P5Q1P1), Tph2 (A0A6P5QKB0)
  (6R)-L-erythro-5,6,7,8-tetrahydrobiopterin + L-tryptophan + O2 = 5-hydroxy-L-tryptophan + (4aS,6R)-4a-hydroxy-L-erythro-5,6,7,8-tetrahydrobiopterin [RHEA:16709]
